# HMGN1
Organism: Homo sapiens
Evidence: text mining, prediction, high-throughput screens or automatic expansion of pathway diagrams; not curated as such by hand
Identifier: P05114
Protein name: Non-histone chromosomal protein HMG-14

Text-mined or predicted regulation:
REL (Proto-oncogene c-Rel) induces transcription of HMGN1 [ExTRI; PMID 8700510]
ZNF219 (Zinc finger protein 219) induces transcription of HMGN1 [ExTRI; PMID 14621294]
Transcription factors without a cited paper, each regulates transcription of HMGN1: CXXC4, HMGN3, NFYA, RARA, ZFX [ReMap, DoRothEA confidence D]; E2F4, EGR1, ETS1, FOS, SPI1, STAT1, TFAP2C [PAZAR, DoRothEA confidence D]